Organism: Lysobacter capsici AZ78. Proteins placed by automatic annotation (unreviewed entries).

Sub-pathway: lipid IV(A) from (3R)-3-hydroxytetradecanoyl-[acyl-carrier-protein] and UDP-N-acetyl-alpha-D-glucosamine
Step 1 of 6: acyl-[acyl-carrier-protein]--UDP-N-acetylglucosamine O-acyltransferase (EC 2.3.1.129). Genes: lpxA (AZ78_1237, A0A108U6Y6)
  a (3R)-hydroxyacyl-[ACP] + UDP-N-acetyl-alpha-D-glucosamine = a UDP-3-O-[(3R)-3-hydroxyacyl]-N-acetyl-alpha-D-glucosamine + holo-[ACP] [RHEA:67812]
Step 2 of 6: UDP-3-O-acyl-N-acetylglucosamine deacetylase (EC 3.5.1.108). Genes: lpxC (AZ78_4260, A0A108UCJ6)
  a UDP-3-O-[(3R)-3-hydroxyacyl]-N-acetyl-alpha-D-glucosamine + H2O = a UDP-3-O-[(3R)-3-hydroxyacyl]-alpha-D-glucosamine + acetate [RHEA:67816]
Step 4 of 6: UDP-2,3-diacylglucosamine diphosphatase (EC 3.6.1.54). Genes: lpxH (AZ78_4675, A0A120AI43)
  UDP-2-N,3-O-bis[(3R)-3-hydroxytetradecanoyl]-alpha-D-glucosamine + H2O = 2-N,3-O-bis[(3R)-3-hydroxytetradecanoyl]-alpha-D-glucosaminyl 1-phosphate + UMP + 2 H(+) [RHEA:25213]
Step 6 of 6: tetraacyldisaccharide 4'-kinase (EC 2.7.1.130). Genes: lpxK (AZ78_0929, A0A125MMH0)
  a lipid A disaccharide + ATP = a lipid IVA + ADP + H(+) [RHEA:67840]

Pathway: lipid IV(A) biosynthesis (glycolipid biosynthesis) in Lysobacter capsici AZ78.
